A KEGG organism pathway
Organism: Candidatus Kinetoplastidibacterium blastocrithidiae (ex Strigomonas culicis) (Prokaryotes > Bacteria > Betaproteobacteria > Kinetoplastidibacterium)
Derived from the reference map by orthology, which does not show that the pathway is active here.

Reaction sequence 1
(1) L-Glutamate => gamma-L-Glutamyl-L-cysteine. ATP + L-Glutamate + L-Cysteine <=> ADP + Orthophosphate + gamma-L-Glutamyl-L-cysteine (R00894, EC 6.3.2.2). Catalysed by glutamate---cysteine ligase: gshA (CKBE_00226).
(2) gamma-L-Glutamyl-L-cysteine => Glutathione. ATP + gamma-L-Glutamyl-L-cysteine + Glycine <=> ADP + Orthophosphate + Glutathione (R00497, EC 6.3.2.3). Catalysed by glutathione synthase: gshB (CKBE_00353).

Further reactions
* Cys-Gly => Glycine + L-Cysteine. Cys-Gly + H2O <=> L-Cysteine + Glycine (R00899, EC 3.4.11.1, 3.4.11.2). Catalysed by leucyl aminopeptidase: CKBE_00566; aminopeptidase N: pepN (CKBE_00482).
* R-S-Cysteinylglycine => S-Substituted L-cysteine + Glycine. R-S-Cysteinylglycine + H2O <=> S-Substituted L-cysteine + Glycine (R04951, EC 3.4.11.1, 3.4.11.2). Catalysed by leucyl aminopeptidase: CKBE_00566; aminopeptidase N: pepN.

This pathway is Glutathione metabolism - Candidatus Kinetoplastidibacterium blastocrithidiae (ex Strigomonas culicis).
KEGG pathway kbl00480
Class: Metabolism > Metabolism of other amino acids

Modules complete in this genome
* Glutathione biosynthesis, glutamate => glutathione (M00118)
